Guanine degradation in Pseudomonas nabeulensis

Class: Purine metabolism. Proteins placed by automatic annotation (unreviewed entries).

Sub-pathway: xanthine from guanine
Step 1 of 1: guanine deaminase (EC 3.5.4.3). Genes: guaD (DYL61_18270, A0A4Z0B0A3)
  guanine + H2O + H(+) = xanthine + NH4(+) [RHEA:14665]
